Butanoate metabolism in Mycobacterium simulans
Subsystem of 627089.4 (emmamglass/ProbioticsAndWomensHealth), a genome-scale metabolic model of Mycobacterium simulans. It holds 9 reactions and 16 genes.
The model file names no subsystems; reactions are grouped by the subsystem or pathway that their identifiers have in BiGG, VMH, KEGG or MetaCyc, so a group may be only a fragment of its pathway.
The model names genes by KEGG entries, such as scw:TU94_03715. These are probably homologs, not this organism's own genes.

1. (S,S)-Butane-2,3-diol:NAD+ oxidoreductase (rxn01686_c), EC 1.1.1.76
   (S,S)-2,3-Butanediol + NAD <-> NADH + H+ + ACTN  (cytosol)
   Genes: scw:TU94_03715 or dug:HH213_00030 or lih:L63ED372_02695 or mamo:A6B35_29575 or phb:HYN04_12475 or sphr:BSY17_3782 or pset:THL1_4406 or nov:TQ38_027075

2. Acetoin:NAD+ oxidoreductase (rxn01685_c), EC 1.1.1.-, 1.1.1.304, 1.1.1.5
   ACTN + NAD <-> DTYL + NADH + H+  (cytosol)
   Genes: scw:TU94_03715 or dug:HH213_00030 or lih:L63ED372_02695 or mamo:A6B35_29575 or phb:HYN04_12475 or sphr:BSY17_3782 or pset:THL1_4406 or nov:TQ38_027075

3. (R)-Acetoin:NAD+ oxidoreductase (rxn15373_c), EC 1.1.1.303
   (-)-acetoin + NAD <-> NADH + H+ + DTYL  (cytosol)
   Genes: scw:TU94_03715 or lih:L63ED372_02695 or mhyd:GTQ55_06805 or ssa:SSA_0572

4. (R,R)-Butane-2,3-diol:NAD+ oxidoreductase (rxn02112_c), EC 1.1.1.4
   BDOH + NAD <-> NADH + H+ + ACTN  (cytosol)
   Genes: scw:TU94_03715 or lih:L63ED372_02695 or mhyd:GTQ55_06805 or ssa:SSA_0572

5. (E)-Glutaconate CoA-transferase (rxn15439_c), EC 2.8.3.12
   (S)-2-Hydroxyglutarate + Acetyl-CoA <-> 2-Hydroxyglutaryl-CoA + Acetate  (cytosol)
   Genes: mao:MAP4_3352 or sini:GT972_08450

6. RXN-8889 (rxn25216_c), EC 2.8.3.-
   4-Hydroxybutanoate + Acetyl-CoA <-> 4-Hydroxybutyryl-CoA + Acetate  (cytosol)
   Genes: dal:Dalk_4382

7. butanal dehydrogenase (rxn34627_c), EC 1.2.1.10, 1.2.1.57, 1.2.1.87
   Butanal + NAD + CoA <-> NADH + H+ + Butyryl-CoA  (cytosol)
   Genes: mnv:MNVI_12170

8. Butanoyl-Coa:Phosphate Butanoyltransferase (rxn00871_c), EC 2.3.1.19
   Phosphate + Butyryl-CoA <-> Butanoylphosphate + CoA  (cytosol)
   Genes: gem:GM21_1110

9. Maleate cis-trans-isomerase (rxn00803_c), EC 5.2.1.1
   Maleate <-> Fumarate  (cytosol)
   Genes: sdx:C4B68_01890

Genes: gem:GM21_1110, scw:TU94_03715, dug:HH213_00030, lih:L63ED372_02695, mamo:A6B35_29575, phb:HYN04_12475, sphr:BSY17_3782, pset:THL1_4406, nov:TQ38_027075, mhyd:GTQ55_06805, ssa:SSA_0572, mao:MAP4_3352, sini:GT972_08450, mnv:MNVI_12170, dal:Dalk_4382, sdx:C4B68_01890